Organism: Aquilegia coerulea. Proteins placed by automatic annotation (unreviewed entries).

Sub-pathway: 2-oxobutanoate from L-threonine
Step 1 of 1: threonine ammonia-lyase (EC 4.3.1.19). Genes: AQUCO_01900112v1 (A0A2G5DIZ5)
  L-threonine = 2-oxobutanoate + NH4(+) [RHEA:22108]

Sub-pathway: L-isoleucine from 2-oxobutanoate
Step 1 of 4: acetolactate synthase (EC 2.2.1.6). Genes: AQUCO_01700376v1 (A0A2G5DMJ1), AQUCO_00600343v1 (A0A2G5EP84)
  2 pyruvate + H(+) = (2S)-2-acetolactate + CO2 [RHEA:25249]
Step 2 of 4: ketol-acid reductoisomerase (NADP(+)) (EC 1.1.1.86); ketol-acid reductoisomerase [NAD(P)(+)] (EC 1.1.1.383). Genes: AQUCO_08100009v1 (A0A2G5C7K7), AQUCO_05500005v1 (A0A2G5CGI8)
  (2R)-2,3-dihydroxy-3-methylbutanoate + NADP(+) = (2S)-2-acetolactate + NADPH + H(+) [RHEA:22068]
  (2R,3R)-2,3-dihydroxy-3-methylpentanoate + NADP(+) = (S)-2-ethyl-2-hydroxy-3-oxobutanoate + NADPH + H(+) [RHEA:13493]
Step 3 of 4: dihydroxy-acid dehydratase (EC 4.2.1.9). Genes: AQUCO_03400230v1 (A0A2G5CY72)
  (2R)-2,3-dihydroxy-3-methylbutanoate = 3-methyl-2-oxobutanoate + H2O [RHEA:24809]
  (2R,3R)-2,3-dihydroxy-3-methylpentanoate = (S)-3-methyl-2-oxopentanoate + H2O [RHEA:27694]

Not placed at a step:
Other members. Genes: AQUCO_08100009v1 (A0A2G5C7J9), AQUCO_00900251v1 (A0A2G5ECP9)

Pathway: L-isoleucine biosynthesis (amino-acid biosynthesis) in Aquilegia coerulea.
